Oxidative phosphorylation in Streptomyces actuosus

Class: Energy metabolism. Proteins placed by automatic annotation (unreviewed entries).

Member: cytochrome-c oxidase (EC 7.1.1.9). Genes: ctaD (DMT42_07895, A0A2U9NYE2), ctaD (DMT42_10810, A0A2U9P0H3), ctaD (DMT42_35725, A0A2U9PB83), ctaD (DMT42_35040, A0A2U9PBI2)
  4 Fe(II)-[cytochrome c] + O2 + 8 H(+)(in) = 4 Fe(III)-[cytochrome c] + 2 H2O + 4 H(+)(out) [RHEA:11436]
